TRNA-queuosine biosynthesis in Puniceicoccus vermicola

Class: tRNA modification. Proteins placed by automatic annotation (unreviewed entries).

Member: tRNA-guanosine(34) preQ1 transglycosylase (EC 2.4.2.29). Genes: tgt (H5P30_20480, A0A7X1B255)
  7-aminomethyl-7-carbaguanine + guanosine(34) in tRNA = 7-aminomethyl-7-carbaguanosine(34) in tRNA + guanine [RHEA:24104]
